A KEGG organism pathway
Organism: Panicum hallii (Hall's panicgrass) (Eukaryotes > Plants > Monocots > Grass family)
Genes are placed on KEGG's reference pathway by orthology. The organism may not use every step.

Reaction sequence 1:
1. D-Glyceraldehyde 3-phosphate + Pyruvate <=> 1-Deoxy-D-xylulose 5-phosphate. Pyruvate + D-Glyceraldehyde 3-phosphate <=> 1-Deoxy-D-xylulose 5-phosphate + CO2 (R05636, EC 2.2.1.7). Catalysed by 1-deoxy-D-xylulose-5-phosphate synthase: 112879604, 112886793, 112890064.
2. 1-Deoxy-D-xylulose 5-phosphate => 2-C-Methyl-D-erythritol 4-phosphate. 2-C-Methyl-D-erythritol 4-phosphate + NADP+ <=> 1-Deoxy-D-xylulose 5-phosphate + NADPH + H+ (R05688, EC 1.1.1.267). Catalysed by 1-deoxy-D-xylulose-5-phosphate reductoisomerase: 112893013, 112898287.
3. 2-C-Methyl-D-erythritol 4-phosphate => 4-(Cytidine 5'-diphospho)-2-C-methyl-D-erythritol. 2-C-Methyl-D-erythritol 4-phosphate + CTP <=> 4-(Cytidine 5'-diphospho)-2-C-methyl-D-erythritol + Diphosphate (R05633, EC 2.7.7.60). Catalysed by 2-C-methyl-D-erythritol 4-phosphate cytidylyltransferase: 112893055.
4. 4-(Cytidine 5'-diphospho)-2-C-methyl-D-erythritol => 2-Phospho-4-(cytidine 5'-diphospho)-2-C-methyl-D-erythritol. 4-(Cytidine 5'-diphospho)-2-C-methyl-D-erythritol + ATP <=> 2-Phospho-4-(cytidine 5'-diphospho)-2-C-methyl-D-erythritol + ADP (R05634, EC 2.7.1.148). Catalysed by 4-diphosphocytidyl-2-C-methyl-D-erythritol kinase: 112893926.
5. 2-Phospho-4-(cytidine 5'-diphospho)-2-C-methyl-D-erythritol => 2-C-Methyl-D-erythritol 2,4-cyclodiphosphate. 2-Phospho-4-(cytidine 5'-diphospho)-2-C-methyl-D-erythritol <=> 2-C-Methyl-D-erythritol 2,4-cyclodiphosphate + CMP (R05637, EC 4.6.1.12). Catalysed by 2-C-methyl-D-erythritol 2,4-cyclodiphosphate synthase: 112878911.
6. 2-C-Methyl-D-erythritol 2,4-cyclodiphosphate => 1-Hydroxy-2-methyl-2-butenyl 4-diphosphate. 2-C-Methyl-D-erythritol 2,4-cyclodiphosphate + 2 Reduced ferredoxin <=> 1-Hydroxy-2-methyl-2-butenyl 4-diphosphate + H2O + 2 Oxidized ferredoxin (R08689, EC 1.17.7.1). Catalysed by (E)-4-hydroxy-3-methylbut-2-enyl-diphosphate synthase: 112892427. Alternatively: 1-Hydroxy-2-methyl-2-butenyl 4-diphosphate + H2O + Oxidized flavodoxin <=> 2-C-Methyl-D-erythritol 2,4-cyclodiphosphate + Reduced flavodoxin (R10859, EC 1.17.7.3). Catalysed by (E)-4-hydroxy-3-methylbut-2-enyl-diphosphate synthase: 112892427.
7. 1-Hydroxy-2-methyl-2-butenyl 4-diphosphate => Isopentenyl diphosphate. 1-Hydroxy-2-methyl-2-butenyl 4-diphosphate + 2 Reduced ferredoxin + 2 H+ <=> Isopentenyl diphosphate + 2 Oxidized ferredoxin + H2O (R05884, EC 1.17.7.4). Catalysed by 4-hydroxy-3-methylbut-2-en-1-yl diphosphate reductase: 112876297.
8. Isopentenyl diphosphate <=> Dimethylallyl diphosphate (R01123, EC 5.3.3.2). Catalysed by isopentenyl-diphosphate Delta-isomerase: 112881653, 112882462, 112884591.

Reaction sequence 2:
1. Acetyl-CoA <=> Acetoacetyl-CoA. 2 Acetyl-CoA <=> CoA + Acetoacetyl-CoA (R00238, EC 2.3.1.9). Catalysed by acetyl-CoA C-acetyltransferase: 112879457, 112884839, 112892287.
2. Acetoacetyl-CoA + Acetyl-CoA => (S)-3-Hydroxy-3-methylglutaryl-CoA. (S)-3-Hydroxy-3-methylglutaryl-CoA + CoA <=> Acetyl-CoA + H2O + Acetoacetyl-CoA (R01978, EC 2.3.3.10). Catalysed by hydroxymethylglutaryl-CoA synthase: 112874348, 112880617.
3. (S)-3-Hydroxy-3-methylglutaryl-CoA => (R)-Mevalonate. (R)-Mevalonate + CoA + 2 NADP+ <=> (S)-3-Hydroxy-3-methylglutaryl-CoA + 2 NADPH + 2 H+ (R02082, EC 1.1.1.34). Catalysed by hydroxymethylglutaryl-CoA reductase (NADPH): 112873522, 112881963, 112896992.
4. (R)-Mevalonate => (R)-5-Phosphomevalonate. ATP + (R)-Mevalonate <=> ADP + (R)-5-Phosphomevalonate (R02245, EC 2.7.1.36). Catalysed by mevalonate kinase: 112894165.
5. (R)-5-Phosphomevalonate => (R)-5-Diphosphomevalonate. ATP + (R)-5-Phosphomevalonate <=> ADP + (R)-5-Diphosphomevalonate (R03245, EC 2.7.4.2). Catalysed by phosphomevalonate kinase: 112877724.
6. (R)-5-Diphosphomevalonate => Isopentenyl diphosphate. ATP + (R)-5-Diphosphomevalonate <=> ADP + Orthophosphate + Isopentenyl diphosphate + CO2 (R01121, EC 4.1.1.33). Catalysed by diphosphomevalonate decarboxylase: 112878948, 112884070, 112886355.
7. Isopentenyl diphosphate <=> Dimethylallyl diphosphate. Reaction R01123 (112881653, 112882462, 112884591), as in step 8 of reaction sequence 1.

Reaction sequence 3:
1. Dimethylallyl diphosphate + Isopentenyl diphosphate => Geranyl diphosphate. Dimethylallyl diphosphate + Isopentenyl diphosphate <=> Diphosphate + Geranyl diphosphate (R01658, EC 2.5.1.1). Catalysed by farnesyl diphosphate synthase: 112886261, 112892315, 112892316, 112892317, 112892420, 112899989, 112900612; geranylgeranyl diphosphate synthase, type II: 112880475, 112883221, 112884002, 112891911; geranyl diphosphate synthase: 112889793, 112896248.
2. Geranyl diphosphate + Isopentenyl diphosphate => trans,trans-Farnesyl diphosphate. Geranyl diphosphate + Isopentenyl diphosphate <=> Diphosphate + trans,trans-Farnesyl diphosphate (R02003, EC 2.5.1.10). Catalysed by farnesyl diphosphate synthase: 112886261, 112892315, 112892316, 112892317, 112892420, 112899989, 112900612; geranylgeranyl diphosphate synthase, type II: 112880475, 112883221, 112884002, 112891911.
3. trans,trans-Farnesyl diphosphate + Isopentenyl diphosphate => Geranylgeranyl diphosphate. trans,trans-Farnesyl diphosphate + Isopentenyl diphosphate <=> Diphosphate + Geranylgeranyl diphosphate (R02061, EC 2.5.1.29). Catalysed by geranylgeranyl diphosphate synthase, type II: 112880475, 112883221, 112884002, 112891911.

Further reactions:
* Isopentenyl phosphate => Isopentenyl diphosphate. ATP + Isopentenyl phosphate <=> ADP + Isopentenyl diphosphate (R10093, EC 2.7.4.26). Catalysed by isopentenyl phosphate kinase: 112892982.
* 1-Hydroxy-2-methyl-2-butenyl 4-diphosphate => Dimethylallyl diphosphate. Dimethylallyl diphosphate + 2 Oxidized ferredoxin + H2O <=> 1-Hydroxy-2-methyl-2-butenyl 4-diphosphate + 2 Reduced ferredoxin + 2 H+ (R08210, EC 1.17.7.4). Catalysed by 4-hydroxy-3-methylbut-2-en-1-yl diphosphate reductase: 112876297.
* Geranyl diphosphate => all-trans-Nonaprenyl diphosphate. Geranyl diphosphate + 7 Isopentenyl diphosphate <=> all-trans-Nonaprenyl diphosphate + 7 Diphosphate (R09250, EC 2.5.1.84). Catalysed by all-trans-nonaprenyl-diphosphate synthase: 112883879, 112884053.
* trans,trans-Farnesyl diphosphate => ditrans,polycis-Polyprenyl diphosphate. trans,trans-Farnesyl diphosphate + n Isopentenyl diphosphate <=> ditrans,polycis-Polyprenyl diphosphate + n Diphosphate (R05556, EC 2.5.1.87). Catalysed by ditrans,polycis-polyprenyl diphosphate synthase: 112874581, 112884335, 112887347, 112889270, 112893045, 112893334.
* trans,trans-Farnesyl diphosphate => (2E,6E)-Farnesol. trans,trans-Farnesyl diphosphate + H2O <=> (2E,6E)-Farnesol + Diphosphate (R08697, EC 3.1.7.6). Catalysed by acyclic sesquiterpene synthase: 112898865.
* (2E,6E)-Farnesol => trans,trans-Farnesyl phosphate. (2E,6E)-Farnesol + CTP <=> trans,trans-Farnesyl phosphate + CDP (R09849, EC 2.7.1.216). Catalysed by farnesol kinase: 112878635, 112886295, 112893785, 112902701.
* trans,trans-Farnesyl diphosphate => S-Farnesyl protein. trans,trans-Farnesyl diphosphate + Protein-cysteine <=> S-Farnesyl protein + Diphosphate (R09844, EC 2.5.1.58). Catalysed by protein farnesyltransferase subunit beta: 112895850; protein farnesyltransferase/geranylgeranyltransferase type-1 subunit alpha: 112880696.
* S-Farnesyl protein => Protein C-terminal S-farnesyl-L-cysteine. S-Farnesyl protein + H2O <=> Protein C-terminal S-farnesyl-L-cysteine + Peptide (R09845, EC 3.4.24.84). Catalysed by STE24 endopeptidase: 112878908; intramembrane prenyl-peptidase: 112887661.
* Protein C-terminal S-farnesyl-L-cysteine => Protein C-terminal S-farnesyl-L-cysteine methyl ester. S-Adenosyl-L-methionine + Protein C-terminal S-farnesyl-L-cysteine <=> S-Adenosyl-L-homocysteine + Protein C-terminal S-farnesyl-L-cysteine methyl ester (R04496, EC 2.1.1.100). Catalysed by protein-S-isoprenylcysteine O-methyltransferase: 112901019.
* Protein C-terminal S-farnesyl-L-cysteine methyl ester => Protein C-terminal S-farnesyl-L-cysteine. Protein C-terminal S-farnesyl-L-cysteine + Methanol <=> Protein C-terminal S-farnesyl-L-cysteine methyl ester + H2O (R09846, EC 3.1.1.-). Catalysed by prenylcysteine alpha-carboxyl methylesterase: 112887557, 112888563, 112894254.
* Farnesylcysteine => 2-trans,6-trans-Farnesal. Farnesylcysteine + Oxygen + H2O <=> 2-trans,6-trans-Farnesal + L-Cysteine + Hydrogen peroxide (R09562, EC 1.8.3.5, 1.8.3.6). Catalysed by prenylcysteine oxidase / farnesylcysteine lyase: 112899569.
* (2E,6E)-Farnesol <=> 2-trans,6-trans-Farnesal. (2E,6E)-Farnesol + NAD+ <=> 2-trans,6-trans-Farnesal + NADH + H+ (R10412, EC 1.1.1.354). Catalysed by NAD+-dependent farnesol dehydrogenase: 112874069, 112878075.
* Geranylgeranyl diphosphate => Phytyl diphosphate. Geranylgeranyl diphosphate + 3 H+ + 3 NADPH <=> Phytyl diphosphate + 3 NADP+ (R02063, EC 1.3.1.83). Catalysed by geranylgeranyl diphosphate/geranylgeranyl-bacteriochlorophyllide a reductase: 112892306, 112902015.
* Geranylgeranyl diphosphate => all-trans-Nonaprenyl diphosphate. Geranylgeranyl diphosphate + 5 Isopentenyl diphosphate <=> all-trans-Nonaprenyl diphosphate + 5 Diphosphate (R09251, EC 2.5.1.85). Catalysed by all-trans-nonaprenyl-diphosphate synthase: 112883879, 112884053.

Compounds on the reference map, across all species:
Pyruvate; Acetyl-CoA; D-Glyceraldehyde 3-phosphate; Isopentenyl diphosphate; Dimethylallyl diphosphate; Acetoacetyl-CoA; Geranyl diphosphate; Geranylgeranyl diphosphate; (S)-3-Hydroxy-3-methylglutaryl-CoA; (R)-Mevalonate; trans,trans-Farnesyl diphosphate; (R)-5-Phosphomevalonate; (2E,6E)-Farnesol; (R)-5-Diphosphomevalonate; all-trans-Hexaprenyl diphosphate; cis-1,4-Polyisoprene; 2-trans,6-trans-Farnesal; all-trans-Nonaprenyl diphosphate; all-trans-Octaprenyl diphosphate; all-trans-Heptaprenyl diphosphate; Protein C-terminal S-farnesyl-L-cysteine; di-trans,poly-cis-Undecaprenyl diphosphate; Protein C-terminal S-farnesyl-L-cysteine methyl ester; Phytyl diphosphate; ditrans,polycis-Polyprenyl diphosphate; Polyprenol; 2-C-Methyl-D-erythritol 4-phosphate; 4-(Cytidine 5'-diphospho)-2-C-methyl-D-erythritol; 2-Phospho-4-(cytidine 5'-diphospho)-2-C-methyl-D-erythritol; 1-Deoxy-D-xylulose 5-phosphate; 2-C-Methyl-D-erythritol 2,4-cyclodiphosphate; 1-Hydroxy-2-methyl-2-butenyl 4-diphosphate; Isoprene; 2-cis,6-trans-Farnesyl diphosphate; all-trans-Decaprenyl diphosphate; trans,octacis-Decaprenyl diphosphate; Farnesylcysteine; 2-cis,6-cis-Farnesyl diphosphate; tritrans,heptacis-Undecaprenyl diphosphate; trans,polycis-Polyprenyl diphosphate; S-Farnesyl protein; trans,trans-Farnesyl phosphate; Isopentenyl phosphate; (R)-Mevalonate 3-phosphate; (R)-Mevalonate 3,5-bisphosphate; trans-Anhydromevalonate 5-phosphate

The pathway described above: Terpenoid backbone biosynthesis - Panicum hallii (Hall's panicgrass)
KEGG pathway phai00900
Class: Metabolism > Metabolism of terpenoids and polyketides

Terpenoids, also known as isoprenoids, are a large class of natural products consisting of isoprene (C5) units. There are two biosynthetic pathways, the mevalonate pathway and the non-mevalonate pathway or the MEP/DOXP pathway, for the terpenoid building blocks: isopentenyl diphosphate (IPP) and dimethylallyl diphosphate (DMAPP). The action of prenyltransferases then generates higher-order building blocks: geranyl diphosphate (GPP), farsenyl diphosphate (FPP), and geranylgeranyl diphosphate (GGPP), which are the precursors of monoterpenoids (C10), sesquiterpenoids (C15), and diterpenoids (C20), respectively. Condensation of these building blocks gives rise to the precursors of sterols (C30) and carotenoids (C40). The MEP/DOXP pathway is absent in higher animals and fungi, but in green plants the MEP/DOXP and mevalonate pathways co-exist in separate cellular compartments. The MEP/DOXP pathway, operating in the plastids, is responsible for the formation of essential oil monoterpenes and linalyl acetate, some sesquiterpenes, diterpenes, and carotenoids and phytol. The mevalonate pathway, operating in the cytosol, gives rise to triterpenes, sterols, and most sesquiterpenes.

Modules complete in this genome:
* C10-C20 isoprenoid biosynthesis, bacteria (M00364)
* C10-C20 isoprenoid biosynthesis, plants (M00366)
* C5 isoprenoid biosynthesis, mevalonate pathway (M00095)
* C5 isoprenoid biosynthesis, non-mevalonate pathway (M00096)

Related pathways:
* Glycolysis / Gluconeogenesis; Steroid biosynthesis; Ubiquinone and other terpenoid-quinone biosynthesis; Cysteine and methionine metabolism; N-Glycan biosynthesis; Monoterpenoid biosynthesis; Diterpenoid biosynthesis; Carotenoid biosynthesis; Zeatin biosynthesis; Sesquiterpenoid and triterpenoid biosynthesis
